Lipoprotein biosynthesis (N-acyl transfer) in Streptomyces roseirectus

Class: Protein modification. Proteins placed by automatic annotation (unreviewed entries).

Member: apolipoprotein N-acyltransferase (EC 2.3.1.269). Genes: lnt (IAG44_05020, A0A7H0I7V8), lnt (IAG44_33895, A0A7H0IME5)
  N-terminal S-1,2-diacyl-sn-glyceryl-L-cysteinyl-[lipoprotein] + a glycerophospholipid = N-acyl-S-1,2-diacyl-sn-glyceryl-L-cysteinyl-[lipoprotein] + a 2-acyl-sn-glycero-3-phospholipid + H(+) [RHEA:48228]
